One subsystem of 2740518.4 (emmamglass/ProbioticsAndWomensHealth), a genome-scale metabolic model of Pseudomonas faucium: 6 reactions and 12 genes.
The model file names no subsystems; reactions are grouped by the subsystem or pathway that their identifiers have in BiGG, VMH, KEGG or MetaCyc, so a group may be only a fragment of its pathway.
The model names genes by KEGG entries, such as mym:A176_003701. These are probably homologs, not this organism's own genes.

1. D-Xylonolactone lactonohydrolase, EC 3.1.1.68
   D-Xylonolactone + H2O <=> D-Xylonate + H+  (cytosol)
   Genes: mym:A176_003701

2. D-Altronate:NAD+ 3-oxidoreductase, EC 1.1.1.58
   D-Altronate + NAD <=> D-Tagaturonate + NADH + H+  (cytosol)
   Genes: sbu:SpiBuddy_3010

3. 2,5-dioxopentanoate:NADP+ 5-oxidoreductase, EC 1.2.1.26, 1.2.1.3
   2,5-Dioxopentanoate + H2O + NADP <=> NADPH + 2-Oxoglutarate + 2 H+  (cytosol)
   Genes: ppu:PP_5258 or palk:PSAKL28_23970 or bxe:Bxe_A0172 or care:LT85_0521 or cnc:CNE_BB1p05400 or rfr:Rfer_1025 or ppuh:B479_19715

4. D-mannonate hydro-lyase, EC 4.2.1.8
   D-Mannonate => H2O + 2-keto-3-deoxygluconate  (cytosol)
   Genes: sgl:SG1838

5. 2-Dehydro-3-deoxy-D-gluconate:NAD+ 5-oxidoreductase, EC 1.1.1.125, 1.1.1.127
   NAD + 2-keto-3-deoxygluconate <=> 2,5-Diketo-3-deoxy-D-gluconate + NADH + H+  (cytosol)
   Genes: bpt:Bpet0046

6. GALU, EC 2.7.7.9
   UTP + Glucose-1-phosphate <=> PPi + UDP-glucose  (cytosol)
   Genes: ppw:PputW619_3189

Subsystem: Pentose and glucuronate interconversions